(R)-pantothenate biosynthesis in Bifidobacterium dentium Bd1

Class: Cofactor biosynthesis. Proteins placed by automatic annotation (unreviewed entries).

Sub-pathway: (R)-pantoate from 3-methyl-2-oxobutanoate
Step 2 of 2: 2-dehydropantoate 2-reductase (EC 1.1.1.169). Genes: BDP_0691 (D2Q968)
  (R)-pantoate + NADP(+) = 2-dehydropantoate + NADPH + H(+) [RHEA:16233]
